# Chromatin organisation > DNA methylation > RNA-directed DNA methylation (RdDM) pathway > stabilization factor (SGS3)

Organism: Elaeis guineensis
Source: MapMan bin assignment (PLAZA 5.0)

Genes assigned to this bin (2):
- p5.00_sc00034_p0042
- p5.00_sc00045_p0034

Identifier: 12.5.1.3
Parent bin: Chromatin organisation > DNA methylation > RNA-directed DNA methylation (RdDM) pathway
